Inorganic Ion Transport and Metabolism in Desulfitibacter alkalitolerans DSM 16504
Subsystem of EMBL GEMs Desulfitibacter alkalitolerans DSM 16504, a genome-scale metabolic model of Desulfitibacter alkalitolerans DSM 16504. It holds 26 reactions and 14 genes.
The model file names no subsystems; reactions are grouped by the subsystem or pathway that their identifiers have in BiGG, VMH, KEGG or MetaCyc, so a group may be only a fragment of its pathway.

- Calcium [cytosol] + Sodium [periplasm] ⇌ Sodium [cytosol] + Calcium [periplasm]. Calcium / sodium antiporter (1:1), encoded by WP_028306745.1.
- Cadmium [periplasm] → Cadmium [cytosol]. Cadmium (+2) transport in via permease (no H+), encoded by WP_028306454.1.
- H+ [cytosol] + 2 Chloride [periplasm] → 2 Chloride [cytosol] + H+ [periplasm]. Chloride transport out via proton antiport (2:1) (periplasm), encoded by WP_028307587.1.
- Cu2+ [periplasm] → Cu2+ [cytosol]. Copper transport in via permease (no H+), encoded by WP_028306454.1.
- ATP [cytosol] + H2O [cytosol] + Fe2+ [periplasm] → ADP [cytosol] + Fe2+ [cytosol] + H+ [cytosol] + Phosphate [cytosol]. Iron (II) transport via ABC system (periplasm), encoded by WP_028307592.1 or WP_028308678.1.
- Fe2+ [periplasm] → Fe2+ [cytosol]. Iron (+2) transport in via permease (no H+), encoded by WP_028306454.1.
- ATP [cytosol] + H2O [cytosol] + Fe3+ [periplasm] → ADP [cytosol] + Fe3+ [cytosol] + H+ [cytosol] + Phosphate [cytosol]. Iron (III) transport via ABC system (periplasm to cytoplasm) (EC 3.6.3.30), encoded by WP_051533882.1 and WP_084295776.1 and WP_084295778.1.
- ATP [cytosol] + H2O [cytosol] + Fe-enterobactin [periplasm] → ADP [cytosol] + Fe-enterobactin [cytosol] + H+ [cytosol] + Phosphate [cytosol]. Fe-enterobactin transport via ABC system (periplasm) (EC 3.6.3.34), no gene assigned.
- 2 Fe-enterobactin + Reduced FMN → 2 Enterochelin + 2 Fe2+ + FMN + 2 H+ in the cytosol. Fe-enterobactin reduction (Fe(III)-unloading), no gene assigned.
- Enterochelin + UDPglucose → H+ + UDP + Enterobactin monoglycosylated in the cytosol. Glycosyl transferase, no gene assigned.
- UDPglucose + Enterobactin monoglycosylated → H+ + UDP + Salmochelin-S4 in the cytosol. Glycosyl transferase, no gene assigned.
- Enterochelin [periplasm] + H+ [periplasm] → H+ [cytosol] + Enterochelin [extracellular space]. Enterochelin transport (secretion periplasm), no gene assigned.
- H+ [periplasm] + Potassium [periplasm] → H+ [cytosol] + Potassium [cytosol]. Potassium transport in via proton symport (periplasm), encoded by WP_035268240.1.
- ATP [cytosol] + H2O [cytosol] + Magnesium [periplasm] → ADP [cytosol] + H+ [cytosol] + Magnesium [cytosol] + Phosphate [cytosol]. Magnesium (Mg+2) ABC transporter (ubtake, periplasm) (EC 3.6.3.2), encoded by WP_028308882.1.
- Mn2+ [periplasm] → Mn2+ [cytosol]. Manganese transport in via permease (no H+), encoded by WP_028306454.1.
- ATP [cytosol] + H2O [cytosol] + Molybdate [periplasm] → ADP [cytosol] + H+ [cytosol] + Molybdate [cytosol] + Phosphate [cytosol]. Molybdate transport via ABC system (periplasm) (EC 3.6.3.29), encoded by WP_028306762.1 and WP_035267666.1.
- Nitrous oxide [periplasm] ⇌ Nitrous oxide [cytosol]. Nitrious oxide transport (diffusion), spontaneous (no gene).
- Ammonium [periplasm] ⇌ Ammonium [cytosol]. Ammonia reversible transport (periplasm), spontaneous (no gene).
- Nickel [cytosol] + H+ [periplasm] → H+ [cytosol] + Nickel [periplasm]. Nickle (Ni+2) transport out via proton antiport (periplasm), no gene assigned.
- H+ [periplasm] + Nitrite [periplasm] ⇌ H+ [cytosol] + Nitrite [cytosol]. Nitrite transport in via proton symport, reversible (periplasm), no gene assigned.
- H+ [periplasm] + Salmochelin-S4 [periplasm] → H+ [cytosol] + Salmochelin-S4 [extracellular space]. Salmochelin S4 transport secretion periplasm, no gene assigned.
- H+ [periplasm] + Sulfate [periplasm] → H+ [cytosol] + Sulfate [cytosol]. Sulfate transport in via proton symport (periplasm to cytoplasm), no gene assigned.
- ATP [cytosol] + Co2+ [cytosol] + H2O [cytosol] → ADP [cytosol] + H+ [cytosol] + Phosphate [cytosol] + Co2+ [periplasm]. Cobalt (Co+2) ABC transporter (periplasm), encoded by WP_051533748.1.
- Co2+ [periplasm] → Co2+ [cytosol]. Cobalt transport in via permease (no H+), encoded by WP_028306454.1.
- ATP [cytosol] + H2O [cytosol] + Zinc [cytosol] → ADP [cytosol] + H+ [cytosol] + Phosphate [cytosol] + Zinc [periplasm]. Zinc (Zn+2) ABC transporter, efflux (periplasm) (EC 3.6.3.5), encoded by WP_028307793.1.
- Zinc [periplasm] → Zinc [cytosol]. Zinc transport in via permease (no H+), encoded by WP_028306454.1.

Genes: WP_028306745.1, WP_028306454.1, WP_028307587.1, WP_051533748.1, WP_028307592.1, WP_028308678.1, WP_051533882.1, WP_084295776.1, WP_084295778.1, WP_035268240.1, WP_028308882.1, WP_028306762.1, WP_035267666.1, WP_028307793.1